Organism: Gallus gallus

Ligands in cell-cell communication lists:
- BMP15: listed by ConnectomeDB2025; inferred from the human pair; PMID 12419820
- BMP2 (Bone morphogenetic protein 2 (Fragment)): listed by ConnectomeDB2025; inferred from the human pair; PMID 28977600
- BMP4 (Bone morphogenetic protein 4): listed by ConnectomeDB2025; inferred from the human pair; PMID 21102460
- BMP6: listed by ConnectomeDB2025; inferred from the human pair; PMID 10504300
- BMP7: listed by ConnectomeDB2025; inferred from the human pair; PMID 11282024, 8006002, 9748228, 32897189, 33827919
- GDF10: listed by ConnectomeDB2025; inferred from the human pair; PMID 22155034
- GDF2: listed by ConnectomeDB2025; inferred from the human pair; PMID 17311849, 19996292
- INHBA (Inhibin beta A chain): listed by ConnectomeDB2025; inferred from the human pair; PMID 32515349
- INHBB (Inhibin beta B chain): listed by ConnectomeDB2025; inferred from the human pair; PMID 32515349
- INHBE: listed by ConnectomeDB2025; inferred from the human pair; PMID 8006002
- TGFB1 (Transforming growth factor beta-1 proprotein): listed by ConnectomeDB2025; inferred from the human pair; PMID 29376829
- TGFB2 (Transforming growth factor beta-2 proprotein): listed by ConnectomeDB2025; inferred from the human pair; PMID 21102460
- TGFB3 (Transforming growth factor beta-3 proprotein): listed by ConnectomeDB2025; inferred from the human pair; PMID 29376829

Receptor: ATVR1